A KEGG organism pathway
Organism: Raineyella fluvialis (Prokaryotes > Bacteria > Actinomycetota > Raineyella)
Genes are placed on KEGG's reference pathway by orthology. The organism may not use every step.

Reaction sequence 1:
1. L-Serine => O-Acetyl-L-serine. L-Serine + Acetyl-CoA <=> O-Acetyl-L-serine + CoA (R00586, EC 2.3.1.30). Catalysed by serine O-acetyltransferase: cysE (Rai3103_10515).
2. O-Acetyl-L-serine + Hydrogen sulfide => L-Cysteine. O-Acetyl-L-serine + Hydrogen sulfide <=> L-Cysteine + Acetate (R00897, EC 2.5.1.47). Catalysed by cysteine synthase: cysK (Rai3103_01275).

Reaction sequence 2 (genes listed for only part of it):
1. Sulfate <=> Adenylyl sulfate. ATP + Sulfate <=> Diphosphate + Adenylyl sulfate (R00529, EC 2.7.7.4). Catalysed by sulfate adenylyltransferase subunit 1: Rai3103_14460; sulfate adenylyltransferase subunit 2: cysD (Rai3103_14455).
2. Adenylyl sulfate => 3'-Phosphoadenylyl sulfate. Reaction R00509. No gene is listed for this step.
3. 3'-Phosphoadenylyl sulfate => Sulfite. Thioredoxin + 3'-Phosphoadenylyl sulfate <=> Thioredoxin disulfide + Sulfite + Adenosine 3',5'-bisphosphate (R02021, EC 1.8.4.8). Catalysed by phosphoadenosine phosphosulfate reductase: Rai3103_14450.
4. Sulfite <=> Hydrogen sulfide. Hydrogen sulfide + 6 Oxidized ferredoxin + 3 H2O <=> Sulfite + 6 Reduced ferredoxin + 6 H+ (R00859, EC 1.8.7.1). Catalysed by sulfite reductase (ferredoxin): Rai3103_14445.

Further reactions:
  O-Succinyl-L-homoserine + Hydrogen sulfide => Succinate + L-Homocysteine. O-Succinyl-L-homoserine + Hydrogen sulfide <=> L-Homocysteine + Succinate (R01288, EC 2.5.1.48). Catalysed by cystathionine gamma-synthase: Rai3103_16145.
  Hydrogen sulfide => Polysulfide. n Hydrogen sulfide + n Quinone <=> Polysulfide + n Hydroquinone (R10152, EC 1.8.5.4). Catalysed by sulfide:quinone oxidoreductase: Rai3103_06395.
  Thiosulfate => Sulfite. Thiosulfate + Cyanide ion <=> Sulfite + Thiocyanate (R01931, EC 2.8.1.1). Catalysed by thiosulfate/3-mercaptopyruvate sulfurtransferase: Rai3103_15340.
  L-Homoserine => O-Succinyl-L-homoserine. Succinyl-CoA + L-Homoserine <=> CoA + O-Succinyl-L-homoserine (R01777, EC 2.3.1.46). Catalysed by homoserine O-acetyltransferase/O-succinyltransferase: Rai3103_14375.
  Alkanesulfonate => Sulfite. Alkanesulfonate + Reduced FMN + Oxygen <=> Aldehyde + FMN + Sulfite + H2O (R07210, EC 1.14.14.5). Catalysed by FMN reductase: Rai3103_06630, ssuE (Rai3103_15250); alkanesulfonate monooxygenase: Rai3103_15255, Rai3103_04635.
  Methanesulfonic acid => Sulfite. Methanesulfonic acid + Reduced FMN + Oxygen <=> FMN + Sulfite + H2O + Formaldehyde (R10206, EC 1.14.14.34, 1.14.14.5). Catalysed by FMN reductase: Rai3103_06630, ssuE; alkanesulfonate monooxygenase: Rai3103_15255, Rai3103_04635.

Other genes on the map:
  Rai3103_06625: sulfate ABC transporter substrate-binding protein [K23163]
  cysT (Rai3103_06620): sulfate ABC transporter permease subunit CysT [K02046]
  Rai3103_06615: sulfate ABC transporter permease subunit [K02047]
  Rai3103_12415: sulfate ABC transporter permease subunit [K02047]
  cysA (Rai3103_06610): sulfate ABC transporter ATP-binding protein [K02045; EC 7.3.2.3]
  cysA (Rai3103_12410): sulfate ABC transporter ATP-binding protein [K02045; EC 7.3.2.3]
  Rai3103_04630: aliphatic sulfonate ABC transporter substrate-binding protein [K15553]
  Rai3103_04620: ABC transporter permease subunit [K15554]
  Rai3103_04625: ATP-binding cassette domain-containing protein [K15555; EC 7.6.2.14]

Name of this pathway: Sulfur metabolism - Raineyella fluvialis
KEGG pathway rain00920
Class: Metabolism > Energy metabolism

Sulfur is an essential element for life and the metabolism of organic sulfur compounds plays an important role in the global sulfur cycle. Sulfur occurs in various oxidation states ranging from +6 in sulfate to -2 in sulfide (H2S). Sulfate reduction can occur in both an energy consuming assimilatory pathway and an energy producing dissimilatory pathway. The assimilatory pathway, which is found in a wide range of organisms, produces reduced sulfur compounds for the biosynthesis of S-containing amino acids and does not lead to direct excretion of sulfide. In the dissimilatory pathway, which is restricted to obligatory anaerobic bacterial and archaeal lineages, sulfate (or sulfur) is the terminal electron acceptor of the respiratory chain producing large quantities of inorganic sulfide. Both pathways start from the activation of sulfate by reaction with ATP to form adenylyl sulfate (APS). In the assimilatory pathway APS is converted to 3'-phosphoadenylyl sulfate (PAPS) and then reduced to sulfite, and sulfite is further reduced to sulfide by the assimilatory sulfite reductase. In the dissimilatory pathway APS is directly reduced to sulfite, and sulfite is further reduced to sulfide by the dissimilatory sulfite reductase. The capacity for oxidation of sulfur is quite widespread among bacteria and archaea, comprising phototrophs and chemolithoautotrophs. The SOX (sulfur-oxidation) system is a well-known sulfur oxidation pathway and is found in both photosynthetic and non-photosynthetic sulfur-oxidizing bacteria. Green sulfur bacteria and purple sulfur bacteria carry out anoxygenic photosynthesis with reduced sulfur compounds such as sulfide and elemental sulfur, as well as thiosulfate (in some species with the SOX system), as the electron donor for photoautotrophic growth. In some chemolithoautotrophic sulfur oxidizers (such as Thiobacillus denitrificans), it has been suggested that dissimilatory sulfur reduction enzymes operate in the reverse direction, forming a sulfur oxidation pathway from sulfite to APS and then to sulfate.

Modules complete in this genome:
  Cysteine biosynthesis, serine => cysteine (M00021)
